# Tmc1
Organism: Mus musculus (translated from human by orthology)
Evidence: text mining, prediction, high-throughput screens or automatic expansion of pathway diagrams; not curated as such by hand
Identifier: Q8R4P5
Protein name: Transmembrane channel-like protein 1

Text-mined or predicted regulation:
Ar (Androgen receptor) regulates transcription of Tmc1 [HTRIdb, ReMap, DoRothEA confidence D; PMID 20610535]
Stat1 regulates transcription of Tmc1 [PAZAR, DoRothEA confidence D; PMID 17558387]
Transcription factors without a cited paper, each regulates transcription of Tmc1: Atf3, Cdx2, Cebpb, Elf3, Fosl1, Fosl2, Foxa2, Foxk2, Foxo1, Gata6, Gtf2b, Hoxb13, Jun, Junb, Jund, Mafb, Maff, Mafg, Mafk, Mef2a, Nfe2l1, Nfe2l2, Nfic, Nme2, Nr1h2, Nr3c1, Otx2, Pax6, Pdx1, Runx2, Sox2, Sp1, Spi1, Tcf7, Tcf7l2, Zfp217, Zfp273, Zfp457, Zfp58, Zfp595, Zfp708, Zfp738, Zfp85, Znf728, Znf750 [ReMap, DoRothEA confidence D]; Cebpa, Ctcf, Egr1, Esr1, Foxp1, Gata2, Gata3, Hnf4a, Mitf, Tfap2c, Tp53 [PAZAR, DoRothEA confidence D]; Fos, Foxa1 [PAZAR, ReMap, DoRothEA confidence B]; Grhl2 [HOCOMOCO, ReMap, DoRothEA confidence C]; Rela [JASPAR, ReMap, DoRothEA confidence C]